Translation factors in Saccharophagus degradans 2-40

Genome GCF_000013665.1 (Gammaproteobacteria); 12 of 21 orthologous groups present.

- SUI1, Translation initiation factor 1 (eIF-1/SUI1) (COG0023): SDE_RS13520 (WP_011469057.1, 107 aa)
- TufA, Translation elongation factor EF-Tu, a GTPase (COG0050): SDE_RS04905 (WP_011467412.1, 407 aa), SDE_RS12235 (WP_011468817.1, 114 aa)
- Pth, Peptidyl-tRNA hydrolase (COG0193; EC 3.1.1.29): SDE_RS17050 (WP_011469729.1, 197 aa)
  an N-acyl-L-alpha-aminoacyl-tRNA + H2O = an N-acyl-L-amino acid + a tRNA + H(+)
- PrfA, Protein chain release factor RF1 (COG0216): SDE_RS17010 (WP_011469722.1, 360 aa)
- Efp, Translation elongation factor P (EF-P)/translation initiation factor 5A (eIF-5A) (COG0231): SDE_RS05670 (WP_011467564.1, 189 aa), SDE_RS14765 (WP_011469294.1, 188 aa)
- Tsf, Translation elongation factor EF-Ts (COG0264): SDE_RS13600 (WP_011469073.1, 290 aa)
- InfC, Translation initiation factor IF-3 (COG0290): SDE_RS08270 (WP_011468060.1, 182 aa)
- InfA, Translation initiation factor IF-1 (COG0361): SDE_RS08830 (WP_011468168.1, 72 aa)
- FusA, Translation elongation factor EF-G, a GTPase (COG0480): SDE_RS04900 (WP_011467411.1, 701 aa), SDE_RS04910 (WP_011467413.1, 697 aa), SDE_RS16170 (WP_041324806.1, 137 aa)
- InfB, Translation initiation factor IF-2, a GTPase (COG0532): SDE_RS14165 (WP_011469185.1, 908 aa)
- PrfB, Protein chain release factor PrfB (COG1186): SDE_RS01750 (WP_011466820.1, 248 aa), SDE_RS06390 (WP_143710966.1, 364 aa), SDE_RS16755 (WP_011469674.1, 137 aa)
- PrfC, Peptide chain release factor RF-3 (COG4108): SDE_RS13180 (WP_011468996.1, 527 aa)
Not found in this genome: SUI2 (COG1093), GCD2 (COG1184), eRF1 (COG1503), GCD7 (COG1601), TIF6 (COG1976), EFB1 (COG2092), SelB (COG3276), TEF1 (COG5256), GCD11 (COG5257)
